L-lysine biosynthesis via AAA pathway in Williopsis jadinii

Class: Amino-acid biosynthesis. Proteins placed by automatic annotation (unreviewed entries).

Sub-pathway: L-alpha-aminoadipate from 2-oxoglutarate
Step 1 of 5: homocitrate synthase (EC 2.3.3.14). Genes: CYBJADRAFT_148801 (A0A0H5CB92)
  acetyl-CoA + 2-oxoglutarate + H2O = (2R)-homocitrate + CoA + H(+) [RHEA:12929]
Step 3 of 5: homoaconitate hydratase (EC 4.2.1.36). Genes: CYBJADRAFT_122403 (A0A0H5BZM5)
  (2R,3S)-homoisocitrate = cis-homoaconitate + H2O [RHEA:15485]

Sub-pathway: L-lysine from L-alpha-aminoadipate (fungal route)
Step 1 of 3: L-2-aminoadipate reductase (EC 1.2.1.95); L-aminoadipate-semialdehyde dehydrogenase (EC 1.2.1.31). Genes: CYBJADRAFT_149125 (A0A1E4S3U1)
  (S)-2-amino-6-oxohexanoate + AMP + diphosphate + NADP(+) = L-2-aminoadipate + NADPH + ATP + H(+) [RHEA:46936]
  (S)-2-amino-6-oxohexanoate + NAD(+) + H2O = L-2-aminoadipate + NADH + 2 H(+) [RHEA:12308]
  (S)-2-amino-6-oxohexanoate + NADP(+) + H2O = L-2-aminoadipate + NADPH + 2 H(+) [RHEA:12304]
Step 3 of 3: saccharopine dehydrogenase (NAD(+), L-lysine-forming) (EC 1.5.1.7). Genes: CYBJADRAFT_130170 (A0A1E4RY07)
  L-saccharopine + NAD(+) + H2O = L-lysine + 2-oxoglutarate + NADH + H(+) [RHEA:12440]
